Pyruvate fermentation to lactate in Myiagra hebetior

Class: Fermentation. Proteins placed by automatic annotation (unreviewed entries).

Sub-pathway: (S)-lactate from pyruvate
Step 1 of 1: L-lactate dehydrogenase (EC 1.1.1.27). Genes: Ldhb (MYIHEB_R09229, A0A7K9IYG1), Ldha (MYIHEB_R05730, A0A7K9JAJ8)
  (S)-lactate + NAD(+) = pyruvate + NADH + H(+) [RHEA:23444]
